L-arginine degradation via AST pathway in Pseudomonas panipatensis

Class: Amino-acid degradation. Proteins placed by automatic annotation (unreviewed entries).

Sub-pathway: L-glutamate and succinate from L-arginine
Step 2 of 5: N-succinylarginine dihydrolase (EC 3.5.3.23). Genes: astB (SAMN05216272_101314, A0A1G8BZX1)
  N(2)-succinyl-L-arginine + 2 H2O + 2 H(+) = N(2)-succinyl-L-ornithine + 2 NH4(+) + CO2 [RHEA:19533]
Step 4 of 5: succinylglutamate-semialdehyde dehydrogenase (EC 1.2.1.71). Genes: astD (SAMN05216272_101313, A0A1G8C170)
  N-succinyl-L-glutamate 5-semialdehyde + NAD(+) + H2O = N-succinyl-L-glutamate + NADH + 2 H(+) [RHEA:10812]
Step 5 of 5: succinylglutamate desuccinylase (EC 3.5.1.96). Genes: astE (SAMN05216272_101316, A0A1G8C073)
  N-succinyl-L-glutamate + H2O = L-glutamate + succinate [RHEA:15169]
